Protein translocation > endoplasmic reticulum > co-translational insertion system > SRP (signal recognition particle) complex > component SRP72
Daucus carota, MapMan bin assignment (PLAZA 5.0)

Identifier: 23.3.1.1.2
Parent bin: Protein translocation > endoplasmic reticulum > co-translational insertion system > SRP (signal recognition particle) complex

Genes assigned to this bin (2):
- DCAR_021625
- DCAR_021624
